Phytohormone action > abscisic acid > transport > abscisic acid transporter (AIT)
Tarenaya hassleriana, MapMan bin assignment (PLAZA 5.0)

Identifier: 11.1.4.1
Parent bin: Phytohormone action > abscisic acid > transport

Genes assigned to this bin (4):
THA.LOC104808808, THA.LOC104818239, THA.LOC104822095, THA.LOC104823077
